L-lysine biosynthesis via DAP pathway in Roseateles depolymerans

Class: Amino-acid biosynthesis. Proteins placed by automatic annotation (unreviewed entries).

Sub-pathway: (S)-tetrahydrodipicolinate from L-aspartate
Step 1 of 4: aspartate kinase (EC 2.7.2.4). Genes: RD2015_3244 (A0A0U3LRQ0)
  L-aspartate + ATP = 4-phospho-L-aspartate + ADP [RHEA:23776]
Step 2 of 4: aspartate-semialdehyde dehydrogenase (EC 1.2.1.11). Genes: asd (RD2015_2294, A0A0U3MDQ7)
  L-aspartate 4-semialdehyde + phosphate + NADP(+) = 4-phospho-L-aspartate + NADPH + H(+) [RHEA:24284]
Step 3 of 4: 4-hydroxy-tetrahydrodipicolinate synthase (EC 4.3.3.7). Genes: dapA (RD2015_1910, A0A0U3DZS0)
  L-aspartate 4-semialdehyde + pyruvate = (2S,4S)-4-hydroxy-2,3,4,5-tetrahydrodipicolinate + H2O + H(+) [RHEA:34171]
Step 4 of 4: 4-hydroxy-tetrahydrodipicolinate reductase (EC 1.17.1.8). Genes: dapB (RD2015_4567, A0A0U3NKU4)
  (S)-2,3,4,5-tetrahydrodipicolinate + NADP(+) + H2O = (2S,4S)-4-hydroxy-2,3,4,5-tetrahydrodipicolinate + NADPH + H(+) [RHEA:35331]
  (S)-2,3,4,5-tetrahydrodipicolinate + NAD(+) + H2O = (2S,4S)-4-hydroxy-2,3,4,5-tetrahydrodipicolinate + NADH + H(+) [RHEA:35323]

Sub-pathway: LL-2,6-diaminopimelate from (S)-tetrahydrodipicolinate (succinylase route)
Step 1 of 3: 2,3,4,5-tetrahydropyridine-2,6-dicarboxylate N-succinyltransferase (EC 2.3.1.117). Genes: dapD (RD2015_2315, A0A0U3LK58)
  (S)-2,3,4,5-tetrahydrodipicolinate + succinyl-CoA + H2O = (S)-2-succinylamino-6-oxoheptanedioate + CoA [RHEA:17325]
Step 3 of 3: succinyl-diaminopimelate desuccinylase (EC 3.5.1.18). Genes: dapE (RD2015_2313, A0A0U3NEB8)
  N-succinyl-(2S,6S)-2,6-diaminopimelate + H2O = (2S,6S)-2,6-diaminopimelate + succinate [RHEA:22608]

Sub-pathway: DL-2,6-diaminopimelate from LL-2,6-diaminopimelate
Step 1 of 1: diaminopimelate epimerase (EC 5.1.1.7). Genes: dapF (RD2015_668, A0A0U3MCM2)
  (2S,6S)-2,6-diaminopimelate = meso-2,6-diaminopimelate [RHEA:15393]

Sub-pathway: L-lysine from DL-2,6-diaminopimelate
Step 1 of 1: diaminopimelate decarboxylase (EC 4.1.1.20). Genes: lysA (RD2015_1652, A0A0U3CBL3)
  meso-2,6-diaminopimelate + H(+) = L-lysine + CO2 [RHEA:15101]
